# Protein biosynthesis > organelle machinery > mitochondrial ribosome > small ribosomal subunit proteome > component mtRPS11

Organism: Brassica napus
Source: MapMan bin assignment (PLAZA 5.0)

Genes assigned to this bin (3):
- A09p34510
- C05p31050
- C05p39630

Identifier: 17.7.1.2.9
Parent bin: Protein biosynthesis > organelle machinery > mitochondrial ribosome > small ribosomal subunit proteome
